Organism: Bos taurus

Inferred computationally, by protein orthology, from the curated human pathway; names of forms and residue numbers follow that pathway's proteins.

Steps in order:

1. Recognition and Binding of Core Promoter Elements by TFIID
Reaction: DNA containing RNA Polymerase II promoter + TFIID -> pol II promoter:TFIID complex
Compartment: nucleoplasm
Where:
  TFIID = complex of TAF4, A0A3Q1MA78, TAF5, TAF8, TAF9, TAF3, TAF11, TAF1,TAF1L, TAF9B, TAF15, TAF12, TAF10, TAF7,TAF7L, TAF4B, TAF2, F1MKV5, TAF6
  TAF1,TAF1L = any of A0A3Q1LZX3(1-1893), A0A3Q1LZX3(1-1826)
  TAF7,TAF7L = any of TAF7L
  pol II promoter:TFIID complex = complex of DNA containing RNA Polymerase II promoter, TFIID
Evidence (PubMed): 8330735, 8946909
Next: step 2

2. Binding of TFIIA and TFIIB to the pol II promoter:TFIID complex
Reaction: pol II promoter:TFIID complex + GTF2B + TFIIA -> pol II promoter:TFIID:TFIIA:TFIIB complex
Compartment: nucleoplasm
Where:
  TFIIA = complex of GTF2A1(275-376), GTF2A1(1-274), GTF2A2
  pol II promoter:TFIID:TFIIA:TFIIB complex = complex of pol II promoter:TFIID complex, GTF2B, TFIIA
Evidence (PubMed): 8946909
Next: step 3

3. Recruitment of RNA Polymerase II Holoenzyme by TFIIF to the pol II promoter:TFIID:TFIIA:TFIIB complex
Reaction: pol II promoter:TFIID:TFIIA:TFIIB complex + RNA Polymerase II (unphosphorylated):TFIIF complex -> pol II promoter:TFIID:TFIIA:TFIIB:Pol II:TFIIF complex
Compartment: nucleoplasm
Where:
  RNA Polymerase II (unphosphorylated):TFIIF complex = complex of TFIIF, RNA Polymerase II holoenzyme complex (unphosphorylated)
  TFIIF = complex of GTF2F2, GTF2F1
  RNA Polymerase II holoenzyme complex (unphosphorylated) = complex of POLR2K, POLR2I, POLR2E, POLR2B, POLR2G, POLR2D, POLR2F, POLR2A, POLR2C, POLR2L, POLR2J, POLR2H
  pol II promoter:TFIID:TFIIA:TFIIB:Pol II:TFIIF complex = complex of pol II promoter:TFIID:TFIIA:TFIIB complex, RNA Polymerase II (unphosphorylated):TFIIF complex
Evidence (PubMed): 8946909
Next: step 4

4. Binding of TFIIE to the growing preinitiation complex
Reaction: pol II promoter:TFIID:TFIIA:TFIIB:Pol II:TFIIF complex + TFIIE -> pol II promoter:TFIID:TFIIA:TFIIB:Pol II:TFIIF:TFIIE complex
Compartment: nucleoplasm
Where:
  TFIIE = complex of GTF2E1, GTF2E2
  pol II promoter:TFIID:TFIIA:TFIIB:Pol II:TFIIF:TFIIE complex = complex of pol II promoter:TFIID:TFIIA:TFIIB:Pol II:TFIIF complex, TFIIE
Evidence (PubMed): 8946909
Next: step 5

5. Formation of the closed pre-initiation complex
Reaction: TFIIH + pol II promoter:TFIID:TFIIA:TFIIB:Pol II:TFIIF:TFIIE complex -> pol II closed pre-initiation complex
Compartment: nucleoplasm
Where:
  TFIIH = complex of ERCC2, GTF2H4, CAK, GTF2H5, GTF2H3, GTF2H2, ERCC3, GTF2H1
  CAK = complex of CCNH, MNAT1, CDK7
  pol II closed pre-initiation complex = complex of pol II promoter:TFIID:TFIIA:TFIIB:Pol II:TFIIF complex, TFIIH, TFIIE
Evidence (PubMed): 8946909
Leads on, in another pathway, to: RNA Polymerase II Promoter Opening: First Transition

Participating genes (46): A0A3Q1LZX3, A0A3Q1MA78, CCNH, CDK7, ERCC2, ERCC3, F1MKV5, GTF2A1, GTF2A2, GTF2B, GTF2E1, GTF2E2, GTF2F1, GTF2F2, GTF2H1, GTF2H2, GTF2H3, GTF2H4, GTF2H5, MNAT1, POLR2A, POLR2B, POLR2C, POLR2D, POLR2E, POLR2F, POLR2G, POLR2H, POLR2I, POLR2J, POLR2K, POLR2L, TAF10, TAF11, TAF12, TAF15, TAF2, TAF3, TAF4, TAF4B, TAF5, TAF6, TAF7L, TAF8, TAF9, TAF9B

These steps make up the pathway: RNA Polymerase II Transcription Pre-Initiation And Promoter Opening
Reactome R-BTA-73779; GO: transcription initiation at RNA polymerase II promoter (GO:0006367)

Part of: RNA Polymerase II Transcription

Evidence (PubMed): 8946909